# Glycosylphosphatidylinositol (GPI)-anchor biosynthesis - Carica papaya (papaya)
KEGG pathway cpap00563
Organism: Carica papaya (papaya) (Eukaryotes > Plants > Eudicots > Papaya family)
Projected from a reference pathway through KEGG orthologs, so not all of it need apply to this organism.
Class: Metabolism > Glycan biosynthesis and metabolism

[GPI-anchor biosynthesis, core oligosaccharide (module M00065, partly present)]
1) 1-Phosphatidyl-D-myo-inositol => (GlcNAc)1 (Ino-P)1. UDP-N-acetyl-D-glucosamine + 1-Phosphatidyl-D-myo-inositol <=> UDP + G00143 (R05916, EC 2.4.1.198). Catalysed by phosphatidylinositol N-acetylglucosaminyltransferase subunit A: SETH2 (110813371); phosphatidylinositol N-acetylglucosaminyltransferase subunit H: 110822439; phosphatidylinositol N-acetylglucosaminyltransferase subunit C: SETH1 (110819816); phosphatidylinositol N-acetylglucosaminyltransferase subunit Q: 110813297; phosphatidylinositol N-acetylglucosaminyltransferase subunit P: 110814828; dolichol phosphate-mannose biosynthesis regulatory protein: DPMS2 (110820535).
2) (GlcNAc)1 (Ino-P)1 => (GlcN)1 (Ino-P)1. G00143 + H2O <=> G00144 + Acetate (R05917, EC 3.5.1.89). Catalysed by N-acetylglucosaminylphosphatidylinositol deacetylase: 110823278, 110825370.
3) (GlcN)1 (Ino-P)1 => (GlcN)1 (Ino(acyl)-P)1. G00144 + Palmitoyl-CoA <=> G00145 + CoA (R05918, EC 2.3.-.-). Catalysed by glucosaminylphosphatidylinositol acyltransferase: 110817001.
4) (GlcN)1 (Ino(acyl)-P)1 => (GlcN)1 (Ino(acyl)-P)1 (Man)1. Dolichyl phosphate D-mannose + G00145 <=> Dolichyl phosphate + G00146 (R05919, EC 2.4.1.-). Catalysed by GPI mannosyltransferase 1 subunit M: PNT1 (110821206); GPI mannosyltransferase 1 subunit X: 110811427.
5) (GlcN)1 (Ino(acyl)-P)1 (Man)1 <=> (GlcN)1 (Ino(acyl)-P)1 (Man)2. G00146 + Dolichyl phosphate D-mannose <=> G13128 + Dolichyl phosphate (R12350, EC 2.4.1.-). Catalysed by GPI mannosyltransferase 2: 110809093.
6) (GlcN)1 (Ino(acyl)-P)1 (Man)2 <=> (GlcN)1 (Ino(acyl)-P)1 (Man)2 (EtN)1 (P)1. G13128 + Phosphatidylethanolamine <=> G00148 + 1,2-Diacyl-sn-glycerol (R12351, EC 2.7.-.-). Catalysed by GPI ethanolamine phosphate transferase 1: 110820212.
7) (GlcN)1 (Ino(acyl)-P)1 (Man)2 (EtN)1 (P)1 => (GlcN)1 (Ino(acyl)-P)1 (Man)3 (EtN)1 (P)1. Dolichyl phosphate D-mannose + G00148 <=> Dolichyl phosphate + G00149 (R05922, EC 2.4.1.-). Catalysed by GPI mannosyltransferase 3: 110816086.
8) (GlcN)1 (Ino(acyl)-P)1 (Man)3 (EtN)1 (P)1 => (GlcN)1 (Ino(acyl)-P)1 (Man)3 (EtN)2 (P)2. Phosphatidylethanolamine + G00149 <=> 1,2-Diacyl-sn-glycerol + G13044 (R08107, EC 2.7.-.-). Catalysed by GPI ethanolamine phosphate transferase 2/3 subunit F: 110820194; GPI ethanolamine phosphate transferase 3 subunit O: 110812324.
9) (GlcN)1 (Ino(acyl)-P)1 (Man)3 (EtN)2 (P)2 => (GlcN)1 (Ino(acyl)-P)1 (Man)3 (EtN)3 (P)3. Phosphatidylethanolamine + G13044 <=> 1,2-Diacyl-sn-glycerol + G13152 (R12702, EC 2.7.-.-). Catalysed by GPI ethanolamine phosphate transferase 2/3 subunit F: 110820194; ethanolamine phosphate transferase 2 subunit G: 110814376.

[GPI-anchor remodeling (module M00983, partly present)]
1) C22970 => C22971. C22970 + H2O <=> C22971 + Hexadecanoic acid (R13398, EC 3.-.-.-). Catalysed by GPI inositol-deacylase: 110808971.
2) C22971 => C22963. C22971 + H2O <=> C22963 + Ethanolamine phosphate (R13399, EC 3.1.-.-). Catalysed by ethanolamine phosphate phosphodiesterase: 110813248, 110826448.
3) C22963 => C22964. C22963 + H2O <=> C22964 + Unsaturated fatty acid (R13394, EC 3.1.1.-). Catalysed by post-GPI attachment to proteins factor 3: 110813225.
4) C22964 => C22965. Reaction R13396. No gene is listed for this step.

[Further reactions]
(GlcN)1 (Ino(acyl)-P)1 (Man)4 (EtN)1 (P)1 + Phosphatidylethanolamine => (GlcN)1 (Ino(acyl)-P)1 (Man)4 (EtN)2 (P)2. Phosphatidylethanolamine + G00140 <=> 1,2-Diacyl-sn-glycerol + G00141 (R05923, EC 2.7.-.-). Catalysed by GPI ethanolamine phosphate transferase 2/3 subunit F: 110820194; GPI ethanolamine phosphate transferase 3 subunit O: 110812324.
(GlcN)1 (Ino(acyl)-P)1 (Man)4 (EtN)2 (P)2 + Phosphatidylethanolamine => (GlcN)1 (Ino(acyl)-P)1 (Man)4 (EtN)3 (P)3. Phosphatidylethanolamine + G00141 <=> 1,2-Diacyl-sn-glycerol + G00151 (R05924, EC 2.7.-.-). Catalysed by GPI ethanolamine phosphate transferase 2/3 subunit F: 110820194; ethanolamine phosphate transferase 2 subunit G: 110814376.
C22972 => Hexadecanoic acid + C22966. C22972 + H2O <=> C22966 + Hexadecanoic acid (R12687, EC 3.-.-.-). Catalysed by GPI inositol-deacylase: 110808971.
C22966 => C22967. C22966 + H2O <=> C22967 + Unsaturated fatty acid (R13395, EC 3.1.1.-). Catalysed by post-GPI attachment to proteins factor 3: 110813225.
Cerotoyl-CoA + C22967 => C22968. C22967 + Cerotoyl-CoA <=> C22968 + CoA (R13397). Catalysed by membrane-bound O-acyltransferase GUP1_2: 110815694.

[Other genes on the map]
110808981: glycosylphosphatidylinositol anchor attachment 1 protein [K05289]
110807703: LOW QUALITY PROTEIN: uncharacterized protein LOC110807703 [K05290]
110821857: GPI transamidase component PIG-S [K05291]
110821626: GPI transamidase component PIG-T [K05292]
110812794: phosphatidylinositol glycan anchor biosynthesis class U protein-like isoform X1 [K05293]
